Organism: Oligella urethralis DNF00040. Proteins placed by automatic annotation (unreviewed entries).

Member: 7-cyano-7-deazaguanine synthase (EC 6.3.4.20). Genes: queC (HMPREF2130_08900, A0A095Z3P9)
  7-carboxy-7-carbaguanine + NH4(+) + 2 ATP = 7-cyano-7-carbaguanine + 2 AMP + 2 diphosphate + 2 H(+) [RHEA:27982]

Pathway: 7-cyano-7-deazaguanine biosynthesis (purine metabolism) in Oligella urethralis DNF00040.
